# Acarbose and validamycin biosynthesis - Flavisolibacter ginsenosidimutans
KEGG pathway fgg00525
Organism: Flavisolibacter ginsenosidimutans (Prokaryotes > Bacteria > Bacteroidota > Flavisolibacter)
Genes are placed on KEGG's reference pathway by orthology. The organism may not use every step.
Class: Metabolism > Biosynthesis of other secondary metabolites

Reactions
D-Glucose 1-phosphate => dTDP-glucose. dTTP + D-Glucose 1-phosphate <=> Diphosphate + dTDP-glucose (R02328, EC 2.7.7.24). Catalysed by glucose-1-phosphate thymidylyltransferase: FSB75_11040, rfbA (FSB75_11465).
dTDP-glucose => dTDP-4-oxo-6-deoxy-D-glucose. dTDP-glucose <=> dTDP-4-oxo-6-deoxy-D-glucose + H2O (R06513, EC 4.2.1.46). Catalysed by dTDP-glucose 4,6-dehydratase: FSB75_06795, rfbB (FSB75_11470).
